IMP biosynthesis via de novo pathway in Puccinia striiformis

Class: Purine metabolism. Proteins placed by automatic annotation (unreviewed entries).

Sub-pathway: IMP from 5-formamido-1-(5-phospho-D-ribosyl)imidazole-4-carboxamide
Step 1 of 1: IMP cyclohydrolase (EC 3.5.4.10); phosphoribosylaminoimidazolecarboxamide formyltransferase (EC 2.1.2.3). Genes: PSTT_16748 (A0A2S4UBQ0)
  IMP + H2O = 5-formamido-1-(5-phospho-D-ribosyl)imidazole-4-carboxamide [RHEA:18445]
  (6R)-10-formyltetrahydrofolate + 5-amino-1-(5-phospho-beta-D-ribosyl)imidazole-4-carboxamide = 5-formamido-1-(5-phospho-D-ribosyl)imidazole-4-carboxamide + (6S)-5,6,7,8-tetrahydrofolate [RHEA:22192]

Sub-pathway: N(2)-formyl-N(1)-(5-phospho-D-ribosyl)glycinamide from N(1)-(5-phospho-D-ribosyl)glycinamide (10-formyl THF route)
Step 1 of 1: phosphoribosylglycinamide formyltransferase 1 (EC 2.1.2.2). Genes: PSTT_11832 (A0A2S4UYQ4), PSHT_00250 (A0A2S4WNX7)
  N(1)-(5-phospho-beta-D-ribosyl)glycinamide + (6R)-10-formyltetrahydrofolate = N(2)-formyl-N(1)-(5-phospho-beta-D-ribosyl)glycinamide + (6S)-5,6,7,8-tetrahydrofolate + H(+) [RHEA:15053]

Sub-pathway: 5-amino-1-(5-phospho-D-ribosyl)imidazole from N(2)-formyl-N(1)-(5-phospho-D-ribosyl)glycinamide
Step 1 of 2: phosphoribosylformylglycinamidine synthase (EC 6.3.5.3). Genes: PSTT_02750 (A0A2S4VYQ8), PSHT_04057 (A0A2S4WDV9)
  N(2)-formyl-N(1)-(5-phospho-beta-D-ribosyl)glycinamide + L-glutamine + ATP + H2O = 2-formamido-N(1)-(5-O-phospho-beta-D-ribosyl)acetamidine + L-glutamate + ADP + phosphate + H(+) [RHEA:17129]
Step 2 of 2: phosphoribosylformylglycinamidine cyclo-ligase (EC 6.3.3.1); phosphoribosylamine--glycine ligase (EC 6.3.4.13). Genes: PSTT_08396 (A0A2S4VCM7), PSHT_05660 (A0A2S4W9Z0)
  2-formamido-N(1)-(5-O-phospho-beta-D-ribosyl)acetamidine + ATP = 5-amino-1-(5-phospho-beta-D-ribosyl)imidazole + ADP + phosphate + H(+) [RHEA:23032]
  5-phospho-beta-D-ribosylamine + glycine + ATP = N(1)-(5-phospho-beta-D-ribosyl)glycinamide + ADP + phosphate + H(+) [RHEA:17453]

Sub-pathway: 5-amino-1-(5-phospho-D-ribosyl)imidazole-4-carboxylate from 5-amino-1-(5-phospho-D-ribosyl)imidazole (carboxylase route)
Step 1 of 1: phosphoribosylaminoimidazole carboxylase (EC 4.1.1.21). Genes: PSTT_05200 (A0A2S4VQ83)
  5-amino-1-(5-phospho-D-ribosyl)imidazole-4-carboxylate + H(+) = 5-amino-1-(5-phospho-beta-D-ribosyl)imidazole + CO2 [RHEA:10792]

Sub-pathway: 5-amino-1-(5-phospho-D-ribosyl)imidazole-4-carboxamide from 5-amino-1-(5-phospho-D-ribosyl)imidazole-4-carboxylate
Step 2 of 2: adenylosuccinate lyase (EC 4.3.2.2). Genes: PSTT_12576 (A0A2S4UVM2)
  N(6)-(1,2-dicarboxyethyl)-AMP = fumarate + AMP [RHEA:16853]
  (2S)-2-[5-amino-1-(5-phospho-beta-D-ribosyl)imidazole-4-carboxamido]succinate = 5-amino-1-(5-phospho-beta-D-ribosyl)imidazole-4-carboxamide + fumarate [RHEA:23920]
Step 2 of 2: adenylosuccinate lyase (EC 4.3.2.2). Genes: PSTT_01542 (A0A2S4W315)
  (2S)-2-[5-amino-1-(5-phospho-beta-D-ribosyl)imidazole-4-carboxamido]succinate = 5-amino-1-(5-phospho-beta-D-ribosyl)imidazole-4-carboxamide + fumarate [RHEA:23920]
  N(6)-(1,2-dicarboxyethyl)-AMP = fumarate + AMP [RHEA:16853]

Not placed at a step:
Other members. Genes: PSTT_17000 (A0A2S4UA39), PSHT_12866 (A0A2S4UUH6), PSHT_12013 (A0A2S4UZL8), PSTT_08445 (A0A2S4VCF7), PSHT_07393 (A0A2S4VY19), PSTT_00151 (A0A2S4W869), PSHT_01450 (A0A2S4WKE7)
